reactive oxygen species degradation

Organism: Amborella trichopoda
Source: AmborellaCyc enzyme list, placed on PMN pathways by enzyme name (computationally predicted pathway/genome database)

Reaction steps:
[superoxide radicals degradation]
1. 2 superoxide + 2 H+ => hydrogen peroxide + dioxygen (EC 1.15.1.1; SUPEROX-DISMUT-RXN; location: periplasm (sensu Gram-negative Bacteria), cytosol)
   enzyme: superoxide dismutase, encoded by V1.0_SCAFFOLD00077.26, V1.0_SCAFFOLD00102.33, V1.0_SCAFFOLD00068.39, V1.0_SCAFFOLD00057.130, V1.0_SCAFFOLD00044.9, V1.0_SCAFFOLD00002.85
2. 2 hydrogen peroxide => 2 H2O + dioxygen (EC 1.11.1.6, 1.11.1.21; CATAL-RXN; location: periplasm (sensu Gram-negative Bacteria), cytosol)
   enzyme: catalase, encoded by V1.0_SCAFFOLD00001.8, V1.0_SCAFFOLD00001.7
3. hydrogen peroxide + Fe2+ => hydroxyl radical + OH- + Fe3+ (RXN-12540; spontaneous)
   follows step 1
4. 2 glutathione + hydrogen peroxide => glutathione disulfide + 2 H2O (EC 1.11.1.9; GLUTATHIONE-PEROXIDASE-RXN)
   enzyme: glutathione peroxidase, encoded by V1.0_SCAFFOLD00025.82, V1.0_SCAFFOLD00029.252, V1.0_SCAFFOLD00009.276, V1.0_SCAFFOLD00009.277, V1.0_SCAFFOLD00065.18, V1.0_SCAFFOLD00107.22, V1.0_SCAFFOLD00057.265, V1.0_SCAFFOLD00066.38
   follows step 1

Genes (16): V1.0_SCAFFOLD00077.26, V1.0_SCAFFOLD00102.33, V1.0_SCAFFOLD00068.39, V1.0_SCAFFOLD00057.130, V1.0_SCAFFOLD00044.9, V1.0_SCAFFOLD00002.85, V1.0_SCAFFOLD00001.8, V1.0_SCAFFOLD00001.7, V1.0_SCAFFOLD00025.82, V1.0_SCAFFOLD00029.252, V1.0_SCAFFOLD00009.276, V1.0_SCAFFOLD00009.277, V1.0_SCAFFOLD00065.18, V1.0_SCAFFOLD00107.22, V1.0_SCAFFOLD00057.265, V1.0_SCAFFOLD00066.38

Identifier: DETOX1-PWY-1
Synonyms: removal of superoxide radicals
Pathway class: Reactive Oxygen Species Degradation
Sub-pathways: superoxide radicals degradation
Evidence in the reference record: computational
